Organism: Gracilibacillus salitolerans SCU50, genome GCF_009650095.1 (Bacilli); 6 of 8 orthologous groups of one pathway present.

- PlsC, 1-acyl-sn-glycerol-3-phosphate acyltransferase (COG0204; EC 2.3.1.51): GI584_RS12525 (WP_100360345.1, 192 aa)
- CdsA, CDP-diglyceride synthetase (COG0575; EC 2.7.7.41): GI584_RS11230 (WP_100360593.1, 260 aa)
- Cls, Phosphatidylserine/phosphatidylglycerophosphate/cardiolipin synthase (COG1502; EC 2.7.8.8): GI584_RS21045 (WP_194842066.1, 379 aa), GI584_RS21280 (WP_100358889.1, 480 aa)
- PgsA, Phosphatidylglycerophosphate synthase (COG0558; EC 2.7.8.5): GI584_RS11390 (WP_100360561.1, 192 aa)
- PgpA, Phosphatidylglycerophosphatase A (COG1267; EC 3.1.3.27): GI584_RS09430 (WP_100360919.1, 170 aa)
- PgpB, Membrane-associated phospholipid phosphatase (COG0671; EC 3.1.3.27): GI584_RS06835 (WP_153790739.1, 222 aa), GI584_RS24190 (WP_267902832.1, 989 aa)
Not found in this genome: PlsB (COG2937), Psd (COG0688)

Pathway or system: Phospholipid biosynthesis.
